Gibberellin biosynthesis I (non C-3, non C-13 hydroxylation)

Organism: Marchantia polymorpha
Source: Plant Reactome R-MPO-1119625; GO: gibberellin biosynthetic process (GO:0009686)

Inferred computationally, by protein orthology, from the curated rice pathway; names of forms and residue numbers follow that pathway's proteins.

Part of: Hormone signaling, transport, and metabolism

Steps in order:

Reaction 1: GA12+O2+alpha-ketoglutarate->GA15+CO2+succinate
Equation: GA12 + O2 + 2OG => GA15 + CO2 + SUCCA
Compartment: cytosol
Where:
  GA12 = gibberellin A12
  2OG = 2-oxoglutarate(2-)
  GA15 = gibberellin A15 (diacid form)
  SUCCA = succinate(2-)
Followed by: step 2

Reaction 2: GA15+alpha-ketoglutarate+O2->GA24+succinate+CO2+H2O
Equation: GA15 + 2OG + O2 => GA24 + SUCCA + CO2 + H2O
Compartment: cytosol
Catalyst: Homologues of oxidoreductase (LOC_OS01G09300.1), 2-oxoglutarate-dependent dioxygenase activity (EC 1.14.11)
Where:
  GA24 = gibberellin A24
  Homologues of oxidoreductase (LOC_OS01G09300.1) = any of Mp4g17030, Mp4g04060
Followed by: step 4, step 3

Reaction 3: GA24+O2+alpha-ketoglutarate->GA9+CO2+succinate
Equation: GA24 + O2 + 2OG => GA9 + CO2 + SUCCA
Compartment: cytosol
Where:
  GA9 = gibberellin A9

Reaction 4: GA24+O2+alpha-ketoglutarate->GA25+CO2+succinate
Equation: GA24 + O2 + 2OG => GA25 + CO2 + SUCCA
Compartment: cytosol
Where:
  GA25 = gibberellin A25

Genes (2): Mp4g04060, Mp4g17030